Organism: Cucumis sativus L.
Source: MapMan bin assignment (PLAZA 5.0)

Genes assigned to this bin (1):
- CsaV3_6G015070

MapMan bin: Vesicle trafficking > endocytic trafficking > ESCRT-mediated sorting > VPS4-VTA1 ESCRT-disassembly complex > ATPase component VPS4/SKD1
Identifier: 22.4.1.4.1
Parent bin: Vesicle trafficking > endocytic trafficking > ESCRT-mediated sorting > VPS4-VTA1 ESCRT-disassembly complex
